Pathway: ABC transporters - Streptomyces lincolnensis
KEGG pathway sls02010
Organism: Streptomyces lincolnensis (Prokaryotes > Bacteria > Actinomycetota > Streptomyces)
Genes are placed on KEGG's reference pathway by orthology. The organism may not use every step.
Class: Environmental Information Processing > Membrane transport

[Interactions and regulation (reference wiring, genes placed by orthology)]
- Orthophosphate is linked to the complex of SLINC_3990 [pstB] + SLINC_3989 [pstA] + SLINC_3988 [pstC] + SLINC_3829 [pstS]/SLINC_3987 [pstS] (relation type not given).
- Teichoic acid is linked to the complex of SLINC_3402 [tagH]/SLINC_7195 [tagH] + SLINC_3401 [tagG]/SLINC_7194 [tagG] (relation type not given).
- Alkanesulfonate is linked to the complex of SLINC_0598 [ssuB] group (SLINC_0598 [ssuB], SLINC_0820 [ssuB], SLINC_1262 [ssuB], SLINC_6589 [ssuB]) + SLINC_0597 [ssuC] group (SLINC_0597 [ssuC], SLINC_0819 [ssuC], SLINC_1261 [ssuC], SLINC_6588 [ssuC]) + SLINC_0596 [ssuA] group (SLINC_0596 [ssuA], SLINC_0821 [ssuA], SLINC_0823 [ssuA], SLINC_1263 [ssuA], SLINC_6590 [ssuA]) (relation type not given).
- Oleandomycin is linked to the complex of SLINC_2583 [oleC4] + SLINC_2584 [oleC5] (relation type not given).
- Spermidine/Putrescine is linked to the complex of SLINC_6090 [potA] + SLINC_6091 [potB] + SLINC_6092 [potC] + SLINC_6089 [potD] (relation type not given).
- Thiamine is linked to the complex of SLINC_6067 [thiQ] + SLINC_6066 [thiP] + SLINC_6065 [thiB] (relation type not given).
- Molybdate is linked to the complex of SLINC_1558 [modC] + SLINC_1557 [modB] + SLINC_1556 [modA] (relation type not given).
- L-Glutamate is linked to the complex of SLINC_6186 [gluA] + SLINC_6183 [gluD] + SLINC_6184 [gluC] + SLINC_6185 [gluB] (relation type not given).
- Maltose/Maltodextrin is linked to SLINC_1946 [msmX]/SLINC_3890 [msmX] (relation type not given).
- Betaine/Choline/L-Proline is linked to the complex of SLINC_1819 [proV]/SLINC_5202 [proV]/SLINC_8166 [proV] + SLINC_1818 [proW]/SLINC_5203 [proW]/SLINC_8167 [proW] + SLINC_5204 [proX]/SLINC_8168 [proX] (relation type not given).
- Betaine/Choline/L-Proline is linked to the complex of SLINC_3334 [opuA]/SLINC_3498 [opuA]/SLINC_6507 [opuA] + SLINC_3333 [opuBD] group (SLINC_3333 [opuBD], SLINC_3335 [opuBD], SLINC_3499 [opuBD], SLINC_3500 [opuBD], SLINC_6508 [opuBD], SLINC_6509 [opuBD]) + SLINC_3336 [opuC] group (SLINC_3336 [opuC], SLINC_3501 [opuC], SLINC_4107 [opuC], SLINC_6514 [opuC], SLINC_8449 [opuC]) (relation type not given).
- Galactose oligosaccharide/Cyclomaltodextrin/Maltodextrin is linked to the complex of SLINC_1946 [msmX]/SLINC_3890 [msmX] + SLINC_2558 [ganQ] + SLINC_2559 [ganP] + SLINC_2560 [cycB] (relation type not given).
- L-Valine/L-Leucine/L-Isoleucine is linked to the complex of SLINC_2011 [livF]/SLINC_2327 [livF]/SLINC_6860 [livF] + SLINC_2326 [livG]/SLINC_6861 [livG] + SLINC_2325 [livM]/SLINC_6863 [livM] + SLINC_2324 [livH]/SLINC_6862 [livH] + SLINC_2323 [livK]/SLINC_3763 [livK] (relation type not given).
- Melibiose/Raffinose/Isomaltotriose is linked to the complex of SLINC_1946 [msmX]/SLINC_3890 [msmX] + SLINC_1307 [msmG] group (SLINC_1307 [msmG], SLINC_1550 [msmG], SLINC_3372 [msmG], SLINC_6412 [msmG], SLINC_7595 [msmG]) + SLINC_1306 [msmF] group (SLINC_1306 [msmF], SLINC_1551 [msmF], SLINC_3371 [msmF], SLINC_6411 [msmF], SLINC_7594 [msmF]) + SLINC_1305 [msmE] group (SLINC_1305 [msmE], SLINC_1552 [msmE], SLINC_3370 [msmE], SLINC_6410 [msmE], SLINC_7593 [msmE]) (relation type not given).
- Mannitol/D-Sorbitol is linked to the complex of SLINC_1946 [msmX]/SLINC_3890 [msmX] + SLINC_2182 [smoG] + SLINC_2181 [smoF] + SLINC_2180 [smoE] (relation type not given).
- D-Methionine is linked to the complex of SLINC_1748 [metN] + SLINC_1747 [metI] + SLINC_1746 [metQ] (relation type not given).
- Urea is linked to the complex of SLINC_7605 [urtE] + SLINC_7604 [urtD] + SLINC_7603 [urtC] + SLINC_7602 [urtB] + SLINC_7599 [urtA]/SLINC_7601 [urtA] (relation type not given).
- Sucrose/Maltose/alpha,alpha-Trehalose is linked to the complex of SLINC_2298 [aglE]/SLINC_3387 [aglE] + SLINC_1946 [msmX]/SLINC_3890 [msmX] + SLINC_3389 [aglG] + SLINC_3388 [aglF] (relation type not given).
- Digalacturonate is linked to the complex of SLINC_7824 [aguG] + SLINC_7823 [aguF] + SLINC_7822 [aguE] (relation type not given).
- Aldotetraouronic acid is linked to the complex of SLINC_6103 [lplC]/SLINC_6383 [lplC]/SLINC_8274 [lplC] + SLINC_6102 [lplB]/SLINC_6382 [lplB]/SLINC_8273 [lplB] + SLINC_6101 [lplA]/SLINC_6384 [lplA]/SLINC_8272 [lplA] (relation type not given).
- Oligopeptide is linked to the complex of SLINC_5497 [oppF] + SLINC_5496 [oppD] + SLINC_5495 [oppC] + SLINC_5494 [oppB] + SLINC_5493 [oppA] (relation type not given).
- alpha,alpha-Trehalose/Maltose is linked to the complex of SLINC_0621 [thuG] + SLINC_0620 [thuF] + SLINC_0619 [thuE] (relation type not given).
- N-Acetyl-D-glucosamine is linked to the complex of SLINC_6392 [ngcG] + SLINC_6391 [ngcF] + SLINC_6390 [ngcE] (relation type not given).
- Cellobiose is linked to the complex of SLINC_1946 [msmX]/SLINC_3890 [msmX] + SLINC_0195 [cebG] group (SLINC_0195 [cebG], SLINC_2187 [cebG], SLINC_3223 [cebG], SLINC_7079 [cebG]) + SLINC_0196 [cebF] group (SLINC_0196 [cebF], SLINC_2188 [cebF], SLINC_3222 [cebF], SLINC_7081 [cebF]) + SLINC_0197 [cebE] group (SLINC_0197 [cebE], SLINC_2189 [cebE], SLINC_3221 [cebE], SLINC_7082 [cebE]) (relation type not given).
- Chitobiose is linked to the complex of SLINC_6474 [chiG] + SLINC_6475 [chiF] + SLINC_6476 [chiE] (relation type not given).
- alpha-1,5-L-Arabinobiose/alpha-1,5-L-Arabinotriose/alpha-1,5-L-Arabinotetraose is linked to the complex of SLINC_1946 [msmX]/SLINC_3890 [msmX] + SLINC_7553 [araQ] + SLINC_7552 [araP] + SLINC_7551 [araN] (relation type not given).
- Chitobiose is linked to the complex of SLINC_3350 [dasC]/SLINC_5628 [dasC] + SLINC_3351 [dasB]/SLINC_5627 [dasB] + SLINC_3352 [dasA]/SLINC_5626 [dasA] + SLINC_1946 [msmX]/SLINC_3890 [msmX] (relation type not given).
- Coelichelin/Fe-enterobactin is linked to the complex of SLINC_2050 [desE] group (SLINC_2050 [desE], SLINC_3203 [desE], SLINC_6489 [desE], SLINC_5329 [fagD], SLINC_7021 [fagD], SLINC_7784 [fagD]) + SLINC_2049 [fepD] group (SLINC_2049 [fepD], SLINC_5327 [fepD], SLINC_7018 [fepD], SLINC_7787 [fepD]) + SLINC_2047 [fepC]/SLINC_7020 [fepC]/SLINC_7785 [fepC] + SLINC_2048 [fepG] group (SLINC_2048 [fepG], SLINC_5326 [fepG], SLINC_7019 [fepG], SLINC_7786 [fepG]) (relation type not given).
- D-Glucose/D-Mannose is linked to SLINC_1946 [msmX]/SLINC_3890 [msmX] (relation type not given).
- Adenosine/Inosine/Uridine is linked to the complex of SLINC_5273 [bmpA] + SLINC_5276 [nupC] + SLINC_5274 [nupA] + SLINC_5275 [nupB] (relation type not given).
- Zinc cation is linked to the complex of SLINC_2897 [znuC] + SLINC_2898 [znuB] + SLINC_2896 [znuA] (relation type not given).
- D-Xylose is linked to the complex of SLINC_6395 [xylG] + SLINC_6396 [xylH] + SLINC_4417 [xylF]/SLINC_4577 [xylF]/SLINC_6394 [xylF] (relation type not given).
- AI-2/D-Ribose/D-Xylose is linked to the complex of SLINC_3159 [rbsA] group (SLINC_3159 [rbsA], SLINC_6303 [rbsA], SLINC_6994 [rbsA], SLINC_8218 [rbsA], SLINC_8342 [rbsA]) + SLINC_6304 [rbsC] group (SLINC_6304 [rbsC], SLINC_6995 [rbsC], SLINC_8219 [rbsC], SLINC_8343 [rbsC], SLINC_8344 [rbsC]) + SLINC_3160 [rbsB] group (SLINC_3160 [rbsB], SLINC_6305 [rbsB], SLINC_6996 [rbsB], SLINC_7359 [rbsB], SLINC_8217 [rbsB], SLINC_8345 [rbsB]) (relation type not given).
- D-Galactofuranose is linked to the complex of SLINC_3671 [ytfQ] + SLINC_3670 [ytfR] + SLINC_3668 [ytfT]/SLINC_3669 [ytfT] (relation type not given).
- Cobalt ion is linked to the complex of SLINC_3584 [cbiQ]/SLINC_8084 [cbiQ] + SLINC_3583 [cbiM]/SLINC_8087 [cbiM] + SLINC_3585 [cbiO]/SLINC_8085 [cbiO] + SLINC_8086 [cbiN] (relation type not given).
- Nickel is linked to the complex of SLINC_3584 [cbiQ]/SLINC_8084 [cbiQ] + SLINC_3583 [cbiM]/SLINC_8087 [cbiM] + SLINC_3585 [cbiO]/SLINC_8085 [cbiO] (relation type not given).
- Biotin is linked to SLINC_3040 [bioY] (relation type not given).
- D-Fructose is linked to the complex of SLINC_8114 [frcA] + SLINC_8115 [frcC] + SLINC_8116 [frcB] (relation type not given).
- D-Rhamnose is linked to the complex of SLINC_7644 [rhaT] + SLINC_7646 [rhaQ] + SLINC_7645 [rhaP] + SLINC_7647 [rhaS] (relation type not given).
- Biotin is linked to the complex of SLINC_2663 [ecfT] + SLINC_3040 [bioY] (relation type not given).

[Genes]
- SLINC_0596: ABC transporter substrate-binding protein [K15553]
- SLINC_0821: ABC nitrate/sulfonate/bicarbonate family transporter, periplasmic ligand binding protein [K15553]
- SLINC_0823: ABC-type nitrate/sulfonate/bicarbonate transport system periplasmic component [K15553]
- SLINC_1263: sulfonate binding protein [K15553]
- SLINC_6590: ABC-type sulfate transporter periplasmic binding protein [K15553]
- SLINC_0597: ABC transporter permease protein [K15554]
- SLINC_0819: ABC transporter permease [K15554]
- SLINC_1261: ABC transporter permease protein [K15554]
- SLINC_6588: transport system integral membrane protein [K15554]
- SLINC_0598: ABC transporter ATP-binding protein [K15555; EC 7.6.2.14]
- SLINC_0820: ABC transporter ATP-binding protein [K15555; EC 7.6.2.14]
- SLINC_1262: aliphatic sulfonates import ATP-binding protein [K15555; EC 7.6.2.14]
- SLINC_6589: ABC transporter ATP-binding protein [K15555; EC 7.6.2.14]
- SLINC_1556: ABC transporter substrate-binding periplasmic transport [K02020]
- SLINC_1557: ABC transporter permease protein [K02018]
- SLINC_1558: ABC transporter ATP-binding protein [K02017; EC 7.3.2.5]
- SLINC_6065: ABC transporter substrate-binding protein [K02064]
- SLINC_6066: ABC transporter integral membrane protein [K02063]
- SLINC_6067: Fe(3+) ion import ATP-binding protein fbpC [K02062; EC 7.6.2.15]
- SLINC_6089: ABC transporter polyamine-binding lipoprotein [K11069]
- SLINC_6092: polyamine ABC transporter integral membrane protein [K11070]
- SLINC_6091: polyamine ABC-transporter integral membrane protein [K11071]
- SLINC_6090: polyamine ABC transporter ATP-binding protein [K11072; EC 7.6.2.11]
- SLINC_1818: glycine betaine ABC transport system permease protein [K02001]
- SLINC_5204: glycine betaine-binding lipoprotein [K02002]
- SLINC_8168: substrate-binding region of ABC-type glycine betaine transport system [K02002]
- SLINC_5203: glycine betaine ABC transporter integral membrane protein [K02001]
- SLINC_8167: binding-protein-dependent transport systems inner membrane component [K02001]
- SLINC_1819: glycine betaine ABC transport ATP-binding protein [K02000; EC 7.6.2.9]
- SLINC_5202: glycine betaine ABC transporter ATP-binding protein [K02000; EC 7.6.2.9]
- SLINC_8166: glycine betaine/L-proline ABC transporter [K02000; EC 7.6.2.9]
- SLINC_3336: ABC transporter substrate-binding protein [K05845]
- SLINC_3501: ABC transporter substrate-binding protein [K05845]
- SLINC_4107: ABC transporter substrate-binding protein [K05845]
- SLINC_6514: secreted substrate-binding protein [K05845]
- SLINC_8449: ABC transporter substrate-binding protein [K05845]
- SLINC_3333: permease membrane component [K05846]
- SLINC_3335: ABC transporter permease protein [K05846]
- SLINC_3499: choline transport system permease protein opuBB [K05846]
- SLINC_3500: ABC transporter permease [K05846]
- SLINC_6508: ABC transporter permease [K05846]
- SLINC_6509: ABC transporter permease [K05846]
- SLINC_3334: ABC transporter ATP-binding protein [K05847; EC 7.6.2.9]
- SLINC_3498: ABC transporter ATP-binding protein [K05847; EC 7.6.2.9]
- SLINC_6507: ABC transporter ATP-binding protein [K05847; EC 7.6.2.9]
- SLINC_1946: ABC sugar transporter, ATP-binding subunit [K10112; EC 7.5.2.-]
- SLINC_3890: ABC transporter ATP-binding protein [K10112; EC 7.5.2.-]
- SLINC_2560: maltose-binding protein [K15770]
- SLINC_2559: maltose permease [K15771]
- SLINC_2558: maltose permease [K15772]
- SLINC_1305: solute-binding protein [K10117]
- SLINC_1552: sugar ABC transporter solute-binding protein [K10117]
- SLINC_3370: extracellular solute-binding protein [K10117]
- SLINC_6410: hypothetical protein [K10117]
- SLINC_7593: hypothetical protein [K10117]
- SLINC_1306: binding protein dependent transport protein [K10118]
- SLINC_1551: sugar ABC transporter permease protein [K10118]
- SLINC_3371: ABC permease subunit [K10118]
- SLINC_6411: sugar transport system permease protein [K10118]
- SLINC_7594: carbohydrate ABC transporter membrane protein 1, CUT1 family [K10118]
- SLINC_1307: sugar ABC-transporter integral membrane protein [K10119]
- SLINC_1550: L-arabinose transport system permease [K10119]
- SLINC_3372: binding-protein-dependent transport systems inner membrane component [K10119]
- SLINC_6412: sugar transport system permease protein [K10119]
- SLINC_7595: carbohydrate ABC transporter membrane protein 2, CUT1 family [K10119]
- SLINC_2180: hypothetical protein [K10227]
- SLINC_2181: sugar ABC transporter permease protein [K10228]
- SLINC_2182: sugar ABC transporter permease protein [K10229]
- SLINC_2298: extracellular solute-binding protein family 1 [K10232]
- SLINC_3387: hypothetical protein [K10232]
- SLINC_3388: integral membrane transport protein [K10233]
- SLINC_3389: integral membrane transport protein [K10234]
- SLINC_7822: extracellular solute-binding protein family 1 [K17241]
- SLINC_7823: binding-protein-dependent transport systems inner membrane component [K17242]
- SLINC_7824: binding-protein-dependent transport systems inner membrane component [K17243]
- SLINC_6101: lipoprotein [K17318]
- SLINC_6384: ABC transporter substrate-binding protein [K17318]
- SLINC_8272: multiple sugar ABC transport system protein [K17318]
- SLINC_6102: transport system integral membrane protein [K17319]
- SLINC_6382: multiple sugar ABC transport permease protein [K17319]
- SLINC_8273: ABC transporter permease protein [K17319]
- SLINC_6103: transport system integral membrane protein [K17320]
- SLINC_6383: ABC transporter permease protein [K17320]
- SLINC_8274: ABC transporter permease protein [K17320]
- SLINC_0619: putative ABC transporter substrate-binding protein [K10236]
- SLINC_0620: ABC sugar transporter, permease component [K10237]
- SLINC_0621: ABC sugar transporter, permease component [K10238]
- SLINC_6390: ABC transporter solute-binding protein [K10200]
- SLINC_6391: transmembrane protein [K10201]
- SLINC_6392: transmembrane protein [K10202]
- SLINC_0197: solute binding lipoprotein [K10240]
- SLINC_2189: carbohydrate ABC transporter substrate-binding protein, CUT1 family [K10240]
- SLINC_3221: cellobiose ABC transporter solute-binding protein [K10240]
- SLINC_7082: sugar ABC transporter solute-binding protein [K10240]
- SLINC_0196: sugar transport permease [K10241]
- SLINC_2188: carbohydrate ABC transporter membrane protein [K10241]
- SLINC_3222: cellobiose ABC transporter permease protein [K10241]
- SLINC_7081: sugar ABC transporter permease protein [K10241]
- SLINC_0195: sugar transport integral membrane protein [K10242]
- SLINC_2187: carbohydrate ABC transporter membrane protein 2, CUT1 family [K10242]
- SLINC_3223: cellobiose transport permease [K10242]
- SLINC_7079: sugar ABC transporter permease protein [K10242]
- SLINC_3352: sugar ABC transporter solute-binding protein [K17329]
- SLINC_5626: sugar ABC transporter solute-binding protein [K17329]
- SLINC_3351: sugar ABC transporter permease protein [K17330]
- SLINC_5627: sugar ABC transporter permease protein [K17330]
- SLINC_3350: sugar transporter membrane protein [K17331]
- SLINC_5628: sugar ABC transporter permease protein [K17331]
- SLINC_6476: ABC transporter substrate-binding protein [K17244]
- SLINC_6475: ABC transporter [K17245]
- SLINC_6474: ABC transporter permease protein [K17246]
- SLINC_7551: AraN [K17234]
- SLINC_7552: sugar ABC transporter permease protein [K17235]
- SLINC_7553: putative sugar transporter, permease protein [K17236]
- SLINC_2753: sugar ABC transporter sugar-binding protein [K10546]
- SLINC_2755: sugar transport permease [K10547]
- SLINC_2754: sugar-transport ATP binding protein [K10548; EC 7.5.2.-]
- SLINC_5273: lipoprotein [K07335]
- SLINC_5275: sugar ABC transporter integral membrane protein [K23535]
- SLINC_5276: sugar ABC transporter integral membrane protein [K23536]
- SLINC_5274: sugar ABC transporter ATP-binding protein [K23537]
- SLINC_3160: bifunctional carbohydrate binding and transport protein [K10439]
- SLINC_6305: D-allose-binding periplasmic protein [K10439]
- SLINC_6996: secreted solute binding protein [K10439]
- SLINC_7359: sugar ABC transporter substrate-binding protein [K10439]
- SLINC_8217: hypothetical protein [K10439]
- SLINC_8345: ABC transporter periplasmic solute-binding protein [K10439]
- SLINC_6304: hypothetical protein [K10440]
- SLINC_6995: ABC transporter integral membrane protein [K10440]
- SLINC_8219: Monosaccharide-transporting ATPase [K10440]
- SLINC_8343: ribose ABC transporter permease [K10440]
- SLINC_8344: monosaccharide-transporting ATPase [K10440]
- SLINC_3159: ribose import ATP-binding protein [K10441; EC 7.5.2.7]
- SLINC_6303: sugar ABC transport system ATP binding protein [K10441; EC 7.5.2.7]
- SLINC_6994: ABC transporter ATP-binding protein [K10441; EC 7.5.2.7]
- SLINC_8218: ribose import ATP-binding protein [K10441; EC 7.5.2.7]
- SLINC_8342: D-ribose transporter ATP binding protein [K10441; EC 7.5.2.7]
- SLINC_3162: carbohydrate transport protein [K06726; EC 5.4.99.62]
- SLINC_6301: FAD-dependent pyridine nucleotide-disulfide oxidoreductase [K06726; EC 5.4.99.62]
- SLINC_3671: periplasmic binding protein/LacI transcriptional regulator [K23508]
- SLINC_3668: ribose transport system permease protein [K23509]
- SLINC_3669: monosaccharide ABC transporter membrane protein, CUT2 family [K23509]
- SLINC_3670: monosaccharide ABC transporter ATP-binding protein, CUT2 family [K10820; EC 7.5.2.9]
- SLINC_4417: sugar ABC transporter solute-binding protein [K10543]
- SLINC_4577: secreted solute-binding protein [K10543]
- SLINC_6394: solute-binding protein [K10543]
- SLINC_6396: ABC transporter permease protein [K10544]
- SLINC_6395: ABC transporter ATP-binding protein [K10545; EC 7.5.2.10]
- SLINC_8116: sugar ABC transporter substrate-binding protein [K10552]
- SLINC_8115: sugar ABC transporter permease protein [K10553]
- SLINC_8114: ABC transporter ATP-binding protein [K10554]
- SLINC_7647: secreted solute-binding lipoprotein [K10559]
- SLINC_7645: ABC transporter permease [K10560]
- SLINC_7646: ABC transporter permease [K10561]
- SLINC_7644: ABC transporter ATP-binding protein [K10562; EC 7.5.2.-]
- SLINC_3829: phosphate binding protein (secreted protein) [K02040]
- SLINC_3987: phosphate-binding protein [K02040]
- SLINC_3988: phosphate ABC transporter permease protein [K02037]
- SLINC_3989: phosphate ABC transporter permease protein [K02038]
- SLINC_3990: phosphate import ATP-binding protein [K02036; EC 7.3.2.1]
- SLINC_6185: glutamate binding periplasmic protein [K10005]
- SLINC_6184: glutamate transporter permease [K10006]
- SLINC_6183: glutamate transporter permease [K10007]
- SLINC_6186: glutamate uptake system ATP-binding protein [K10008; EC 7.4.2.1]
- SLINC_2323: periplasmic branched-chain amino acid-binding protein [K01999]
- SLINC_3763: lipoprotein [K01999]
- SLINC_2324: branched-chain amino acid ABC transporter permease protein [K01997]
- SLINC_6862: putative branched-chain amino acid ABC transporter permease protein [K01997]
- SLINC_2325: branched-chain amino acid ABC transporter permease protein [K01998]
- SLINC_6863: branched-chain amino acid ABC transporter permease protein [K01998]
- SLINC_2326: branched-chain amino acid ABC transporter ATP-binding protein [K01995]
- SLINC_6861: branched-chain amino acid transport ATP-binding protein [K01995]
- SLINC_2011: ABC transporter ATP-binding protein [K01996]
- SLINC_2327: branched-chain amino acid ABC transporter ATP-binding protein [K01996]
- SLINC_6860: amino acid/amide ABC transporter ATP-binding protein 2, HAAT family [K01996]
- SLINC_1746: ABC transporter substrate-binding protein [K02073]
- SLINC_1747: ABC transporter permease protein [K02072]
- SLINC_1748: ABC transporter ATP-binding protein [K02071]
- SLINC_7599: regulatory protein [K11959]
- SLINC_7601: ABC transporter substrate-binding protein [K11959]
- SLINC_7602: branched-chain amino acid ABC transporter permease protein [K11960]
- SLINC_7603: branched-chain amino acid ABC transporter permease protein [K11961]
- SLINC_7604: ABC transporter ATP-binding protein [K11962]
- SLINC_7605: ABC transporter ATP-binding protein [K11963]
- SLINC_5493: extracellular solute-binding protein [K15580]
- SLINC_5494: peptide transport system integral membrane protein [K15581]
- SLINC_5495: peptide/opine/nickel uptake family ABC transporter [K15582]
- SLINC_5496: peptide ABC transporter ATP-binding protein [K15583]
- SLINC_5497: putative peptide ABC transporter ATP-binding protein [K10823]
- SLINC_2050: periplasmic binding protein [K25287]
- SLINC_3203: ferrichrome ABC transporter substrate-binding protein [K25287]
- SLINC_6489: periplasmic binding protein [K25287]
- SLINC_5329: ABC Fe(3+) transporter [K25286]
- SLINC_7021: iron-siderophore binding lipoprotein [K25286]
- SLINC_7784: periplasmic binding protein [K25286]
- SLINC_2049: iron-siderophore uptake system transmembrane component [K23186]
- SLINC_5327: transport system permease protein [K23186]
- SLINC_7018: iron ABC transporter [K23186]
- SLINC_7787: iron ABC transporter permease protein [K23186]
- SLINC_2048: iron-siderophore uptake system transmembrane component [K23187]
- SLINC_5326: iron-siderophore uptake system transmembrane component [K23187]
- SLINC_7019: putative iron-siderophore permease transmembrane protein [K23187]
- SLINC_7786: transport system permease protein [K23187]
- SLINC_2047: iron-siderophore uptake system ATP-binding protein [K23188; EC 7.2.2.17, 7.2.2.-]
- SLINC_7020: putative ABC-type Fe3+-siderophore transporter ATP-binding protein [K23188; EC 7.2.2.17, 7.2.2.-]
- SLINC_7785: putative iron-siderophore ABC transporter ATP-binding protein [K23188; EC 7.2.2.17, 7.2.2.-]
- SLINC_2896: ABC-transporter metal-binding lipoprotein [K09815]
- SLINC_2898: metal transport ABC transporter [K09816]
- SLINC_2897: metal transport ABC transporter [K09817; EC 7.2.2.20]
- SLINC_8086: cobalt transport protein CbiN [K02009]
- SLINC_3583: hypothetical protein [K02007]
- SLINC_8087: putative cobalt transport protein [K02007]
- SLINC_3584: integral membrane transport protein [K02008]
- SLINC_8084: cobalt transport integral membrane protein [K02008]
- SLINC_3585: ABC transport protein, ATP-binding subunit [K02006]
- SLINC_8085: cobalt transport system ATP binding protein [K02006]
- SLINC_3040: biotin synthase [K03523]
- SLINC_2663: integral membrane protein [K16785]
- SLINC_3401: ABC transporter integral membrane protein [K09692]
- SLINC_7194: ABC transporter integral membrane protein [K09692]
- SLINC_3402: ABC transporter ATP-binding protein [K09693; EC 7.5.2.4]
- SLINC_7195: ABC transporter ATP-binding component [K09693; EC 7.5.2.4]
- SLINC_2584: ABC transporter transmembrane protein [K18233]
- SLINC_2583: ABC transporter ATP-binding protein [K18232]
- SLINC_3378: cell division protein [K09811]
- SLINC_3380: cell division ATP-binding protein [K09812]
- SLINC_1339: ABC transporter related protein [K14698; EC 7.-.-.-]
- SLINC_3673: ABC-type multidrug transport system, ATPase and permease component [K14698; EC 7.-.-.-]
- SLINC_1338: ABC transporter related [K14699; EC 7.-.-.-]
- SLINC_3672: ABC-type multidrug transport system, ATPase and permease component [K14699; EC 7.-.-.-]
- SLINC_2847: ABC transporter ATP-binding protein [K18887]
- SLINC_2848: ABC transporter ATP-binding protein [K18888]
- SLINC_4214: ABC transporter [K16014]
- SLINC_1109: antibiotic ABC transporter ATP-binding protein [K18230]
- SLINC_6197: ATPase component of ABC transporters with duplicated ATPase domain [K18230]
